Nicotinate and nicotinamide metabolism - Streptomyces cynarae
KEGG pathway scyn00760
Organism: Streptomyces cynarae (Prokaryotes > Bacteria > Actinomycetota > Streptomyces)
The steps and any description are KEGG's general ones. This genome's genes are matched to them by orthology.
Class: Metabolism > Metabolism of cofactors and vitamins

## NAD biosynthesis, aspartate => quinolinate => NAD (module M00115, complete in this genome)
1. L-Aspartate => Iminoaspartate. L-Aspartate + Oxygen <=> Iminoaspartate + Hydrogen peroxide (R00481, EC 1.4.3.16). Catalysed by L-aspartate oxidase: N8I84_22700.
2. Iminoaspartate => Quinolinate. Quinolinate + 2 H2O + Orthophosphate <=> Iminoaspartate + Glycerone phosphate (R04292, EC 2.5.1.72). Catalysed by quinolinate synthase: nadA (N8I84_12015).
3. Quinolinate => Nicotinate D-ribonucleotide. Nicotinate D-ribonucleotide + Diphosphate + CO2 <=> Quinolinate + 5-Phospho-alpha-D-ribose 1-diphosphate (R03348, EC 2.4.2.19). Catalysed by nicotinate-nucleotide pyrophosphorylase (carboxylating): nadC (N8I84_22705).
4. Nicotinate D-ribonucleotide <=> Deamino-NAD+. ATP + Nicotinate D-ribonucleotide <=> Diphosphate + Deamino-NAD+ (R03005, EC 2.7.7.18). Catalysed by nicotinate-nucleotide adenylyltransferase: nadD (N8I84_14110).
5. Deamino-NAD+ => NAD+. ATP + Deamino-NAD+ + L-Glutamine + H2O <=> AMP + Diphosphate + NAD+ + L-Glutamate (R00257, EC 6.3.5.1). Catalysed by NAD+ synthase (glutamine-hydrolysing): N8I84_12425.

## Further reactions
* Succinate semialdehyde => Succinate. Succinate semialdehyde + NAD+ + H2O <=> Succinate + NADH + H+ (R00713, EC 1.2.1.16). Catalysed by succinate-semialdehyde dehydrogenase / glutarate-semialdehyde dehydrogenase: N8I84_06095, N8I84_06585, N8I84_09785, N8I84_24345, N8I84_40075.
* Succinate semialdehyde => Succinate. Succinate semialdehyde + NADP+ + H2O <=> Succinate + NADPH + H+ (R00714, EC 1.2.1.16, 1.2.1.79). Catalysed by succinate-semialdehyde dehydrogenase / glutarate-semialdehyde dehydrogenase: N8I84_06095, N8I84_06585, N8I84_09785, N8I84_24345, N8I84_40075.
* Nicotinate D-ribonucleotide <=> Nicotinate. Nicotinate D-ribonucleotide + Diphosphate + ADP + Orthophosphate <=> Nicotinate + 5-Phospho-alpha-D-ribose 1-diphosphate + ATP + H2O + H+ (R01724, EC 6.3.4.21). Catalysed by nicotinate phosphoribosyltransferase: N8I84_16045.
* Nicotinate D-ribonucleotide => Nicotinate D-ribonucleoside. Nicotinate D-ribonucleotide + H2O <=> Nicotinate D-ribonucleoside + Orthophosphate (R03346, EC 3.1.3.5). Catalysed by 5'-nucleotidase: N8I84_19430; 5'-nucleotidase: N8I84_15650.
* Nicotinate D-ribonucleoside <=> Nicotinate. Nicotinate D-ribonucleoside + Orthophosphate <=> Nicotinate + alpha-D-Ribose 1-phosphate + H+ (R02295, EC 2.4.2.1). Catalysed by purine-nucleoside phosphorylase: N8I84_24960.
* Deamino-NAD+ => Nicotinate D-ribonucleotide. Deamino-NAD+ + H2O <=> AMP + Nicotinate D-ribonucleotide (R03004, EC 3.6.1.22). Catalysed by NAD+ diphosphatase: nudC (N8I84_26180).
* Nicotinamide => Nicotinate. Nicotinamide + H2O <=> Nicotinate + Ammonia (R01268, EC 3.5.1.19). Catalysed by nicotinamidase/pyrazinamidase: N8I84_16050.
* NAD+ => Nicotinamide D-ribonucleotide. NAD+ + H2O <=> AMP + Nicotinamide D-ribonucleotide (R00103, EC 3.6.1.22). Catalysed by NAD+ diphosphatase: nudC.
* Nicotinamide D-ribonucleotide <=> NAD+. ATP + Nicotinamide D-ribonucleotide <=> Diphosphate + NAD+ (R00137, EC 2.7.7.18). Catalysed by nicotinate-nucleotide adenylyltransferase: nadD.
* NAD+ => NADP+. ATP + NAD+ <=> ADP + NADP+ (R00104, EC 2.7.1.23). Catalysed by NAD+ kinase: N8I84_09895, N8I84_33940.
* NAD+ => Nicotinamide. NAD+ + Histone N6-acetyl-L-lysine + H2O <=> Nicotinamide + Histone-L-lysine + O-Acetyl-ADP-ribose + H+ (R10633, EC 2.3.1.286). Catalysed by NAD-dependent protein deacetylase/lipoamidase: N8I84_32115.
* NAD+ => Nicotinamide. NAD+ + Protein N6-acetyl-L-lysine + H2O <=> Nicotinamide + Protein lysine + O-Acetyl-ADP-ribose + H+ (R10634, EC 2.3.1.286). Catalysed by NAD-dependent protein deacetylase/lipoamidase: N8I84_32115.
* Nicotinamide D-ribonucleotide => Nicotinate D-ribonucleotide. Nicotinamide D-ribonucleotide + H2O <=> Nicotinate D-ribonucleotide + Ammonia (R02322, EC 3.5.1.42). Catalysed by nicotinamide-nucleotide amidase: N8I84_29220.
* Nicotinamide D-ribonucleotide => Nicotinamide-beta-riboside. Nicotinamide D-ribonucleotide + H2O <=> Nicotinamide-beta-riboside + Orthophosphate (R02323, EC 3.1.3.5). Catalysed by 5'-nucleotidase: N8I84_19430; 5'-nucleotidase: N8I84_15650.
* Nicotinamide-beta-riboside <=> Nicotinamide. Nicotinamide-beta-riboside + Orthophosphate <=> Nicotinamide + alpha-D-Ribose 1-phosphate (R02294, EC 2.4.2.1). Catalysed by purine-nucleoside phosphorylase: N8I84_24960.

## Modules complete in this genome
* NAD biosynthesis, aspartate => quinolinate => NAD (M00115)
